MapMan bin: Secondary metabolism > phenolics > p-coumaroyl-CoA biosynthesis > phenylalanine ammonia lyase activity > phenylalanine ammonia lyase (PAL)
Species: Quercus lobata
Database: MapMan bin assignment (PLAZA 5.0)
Identifier: 9.2.1.1.1
Parent bin: Secondary metabolism > phenolics > p-coumaroyl-CoA biosynthesis > phenylalanine ammonia lyase activity

Genes assigned to this bin (7):
- QL93p2013_0042
- LOC115976049 (phenylalanine ammonia-lyase-like)
- LOC115953247 (phenylalanine ammonia-lyase-like)
- LOC115973406 (phenylalanine ammonia-lyase-like)
- LOC115955447 (phenylalanine ammonia-lyase)
- LOC115952784 (phenylalanine ammonia-lyase-like)
- LOC115976061 (phenylalanine ammonia-lyase-like)
